Organism: Caballeronia mineralivorans PML1(12). Proteins placed by automatic annotation (unreviewed entries).

Sub-pathway: 7,8-dihydroneopterin triphosphate from GTP
Step 1 of 1: GTP cyclohydrolase I (EC 3.5.4.16). Genes: folE2 (EOS_15410, A0A0J1CXT3), folE (EOS_13035, A0A0J1CZL3)
  GTP + H2O = 7,8-dihydroneopterin 3'-triphosphate + formate + H(+) [RHEA:17473]

Pathway: 7,8-dihydroneopterin triphosphate biosynthesis (cofactor biosynthesis) in Caballeronia mineralivorans PML1(12).
